Peptidyl-diphthamide biosynthesis in Meloidogyne hapla

Class: Protein modification. Proteins placed by automatic annotation (unreviewed entries).

Member: diphthine--ammonia ligase (EC 6.3.1.14). Genes: A0A1I8BNN8
  diphthine-[translation elongation factor 2] + NH4(+) + ATP = diphthamide-[translation elongation factor 2] + AMP + diphosphate + H(+) [RHEA:19753]
Member: 2-(3-amino-3-carboxypropyl)histidine synthase (EC 2.5.1.108). Genes: A0A1I8AZQ6
  L-histidyl-[translation elongation factor 2] + S-adenosyl-L-methionine = 2-[(3S)-amino-3-carboxypropyl]-L-histidyl-[translation elongation factor 2] + S-methyl-5'-thioadenosine + H(+) [RHEA:36783]
Member: diphthine methyl ester synthase (EC 2.1.1.314). Genes: A0A1I8B2G4
  2-[(3S)-amino-3-carboxypropyl]-L-histidyl-[translation elongation factor 2] + 4 S-adenosyl-L-methionine = diphthine methyl ester-[translation elongation factor 2] + 4 S-adenosyl-L-homocysteine + 3 H(+) [RHEA:42652]
Other members. Genes: A0A1I8BKM7
